Vesicle trafficking > endocytic trafficking > ubiquitylated cargo adaptation > cargo deubiquitination > deubiquitinase (AMSH)
Populus trichocarpa, MapMan bin assignment (PLAZA 5.0)

Identifier: 22.4.3.2.1
Parent bin: Vesicle trafficking > endocytic trafficking > ubiquitylated cargo adaptation > cargo deubiquitination

Genes assigned to this bin (3):
- LOC7453881 (AMSH-like ubiquitin thioesterase 1)
- LOC7482259 (AMSH-like ubiquitin thioesterase 3)
- LOC7492397 (AMSH-like ubiquitin thioesterase 2)
